Clusters of the STRING functional association network
Organism: Mycobacteroides chelonae

Mixed, incl. Pantothenate and CoA biosynthesis, and Folic acid-containing compound biosynthetic process: AKC37659.1, AKC37660.1, folE_1, AKC37663.1, folB, AKC37665.1, AKC37666.1, AKC37667.1, AKC37668.1, panD, coaX, coaA, AKC38386.1, AKC38545.1, AKC38546.1, AKC38547.1, valS, AKC38549.1, AKC38550.1, panB, coaE, AKC39048.1, AKC39308.1, ribH, ribBA, ribE, AKC39312.1, AKC39320.1, coaBC, AKC39408.1, coaD, AKC39964.1
Pantothenate and CoA biosynthesis, and Riboflavin metabolic process: AKC37659.1, AKC37660.1, folE_1, AKC37663.1, folB, AKC37665.1, AKC37666.1, AKC37667.1, AKC37668.1, panD, coaX, coaA, AKC38386.1, panB, coaE, AKC39308.1, ribH, ribBA, ribE, AKC39312.1, AKC39320.1, coaBC, AKC39408.1, coaD, AKC39964.1
Riboflavin metabolic process, and Tetrahydrofolate biosynthetic process: AKC37659.1, AKC37660.1, folE_1, AKC37663.1, folB, AKC37665.1, AKC37666.1, AKC39308.1, ribH, ribBA, ribE, AKC39312.1, AKC39320.1
Tetrahydrofolate biosynthetic process: folE_1, AKC37663.1, folB, AKC37665.1, AKC37666.1
DUF35 OB-fold domain, acyl-CoA-associated, and Fatty acid beta-oxidation using acyl-CoA dehydrogenase: AKC37732.1, AKC37733.1, AKC41070.1, AKC41071.1, AKC37734.1
Riboflavin biosynthesis, and Bacterial PH domain: AKC39308.1, ribH, ribBA, ribE, AKC39320.1
Pantothenate metabolic process, and Coenzyme A biosynthesis: AKC37667.1, AKC37668.1, panD, coaX, coaA, AKC38386.1, panB, coaE, coaBC, AKC39408.1, coaD, AKC39964.1
Coenzyme A metabolic process, and Pantothenate biosynthesis: AKC37667.1, AKC37668.1, panD, coaX, coaA, coaBC, coaD
Mixed, incl. Leucyl-tRNA synthetase, Domain 2, and Lysin motif: AKC38547.1, valS, AKC38549.1, AKC38550.1, AKC39048.1
Mixed, incl. Pyridine nucleotide biosynthetic process, and Cysteine biosynthetic process: AKC38354.1, AKC38356.1, AKC38357.1, AKC38358.1, AKC38359.1, mec, cysO, cysM, AKC38363.1, murI, AKC38364.1, rph, AKC38366.1, nadC, AKC39206.1, nadA
Mixed, incl. Cysteine biosynthetic process, and Rhomboid family: AKC38357.1, AKC38358.1, AKC38359.1, mec, cysO, cysM, AKC38363.1, murI, AKC38364.1, rph, AKC38366.1
Cysteine biosynthetic process, and Rhomboid family: mec, cysO, cysM, AKC38363.1, murI
NAD biosynthetic process: AKC38354.1, AKC38356.1, nadC, AKC39206.1, nadA
Biotin biosynthesis, and Aminotransferase class-V: bioB, AKC39222.1, AKC39223.1, AKC39224.1, AKC39225.1
Mixed, incl. Cytokinin biosynthesis, and UDP-glucose metabolic process: AKC38243.1, AKC38244.1, AKC38245.1, AKC38246.1, folP2, AKC41181.1, AKC38250.1, AKC38251.1, hflX, AKC39523.1, AKC39524.1, miaB
Mixed, incl. Cytokinin biosynthesis, and Ferrous iron binding: AKC38243.1, AKC38244.1, hflX, AKC39523.1, AKC39524.1, miaB
Mixed, incl. Fatty acid desaturase, and Deoxyribonucleotide biosynthetic process: dus, AKC41100.1, AKC38170.1, AKC38285.1, ndkA, AKC39121.1, AKC39487.1, dut, AKC41444.1, AKC41514.1, nrdF, nrdE_1, AKC39830.1, nrdH, AKC39998.1, AKC40340.1, AKC40346.1, dcd, AKC41683.1
Mixed, incl. Fatty acid desaturase, and Ribonucleotide reductase, small chain: dus, AKC41100.1, AKC38170.1, ndkA, AKC39121.1, AKC41514.1, nrdF, nrdE_1, AKC39830.1, nrdH, AKC39998.1, AKC40340.1, AKC40346.1, AKC41683.1
Fatty acid desaturase, and Nitronate monooxygenase: dus, AKC41100.1, AKC38170.1, AKC39121.1, AKC41514.1, AKC40340.1
Mixed, incl. Ribonucleotide reductase, small chain, and Nucleobase-containing compound kinase activity: ndkA, nrdF, nrdE_1, AKC39830.1, nrdH, AKC39998.1, AKC40346.1
Mixed, incl. dUMP metabolic process: AKC38285.1, AKC39487.1, dut, AKC41444.1, dcd
tRNA threonylcarbamoyladenosine modification, and Protein acylation: gcp, AKC40114.1, AKC40115.1, AKC40116.1, AKC40117.1
Mixed, incl. Lysine biosynthesis, and Histidine biosynthesis: lysC, asd, AKC37601.1, AKC37882.1, serC, AKC38023.1, AKC38100.1, dapL, dapD, dapE_3, AKC38322.1, hom, thrC, AKC38325.1, hisE, hisG, hisI, hisF, AKC39194.1, priA_1, hisH, hisB, hisC, hisD, AKC39199.1, AKC39200.1, AKC41446.1, AKC39522.1, AKC39559.1, dapB, serA_1, AKC39736.1, tpa_1, asnC, AKC39797.1, AKC40334.1, serB_2, ino1
Histidine biosynthesis, and L-serine biosynthetic process: AKC37601.1, serC, hisE, hisG, hisI, hisF, AKC39194.1, priA_1, hisH, hisB, hisC, hisD, AKC39199.1, AKC39200.1, AKC41446.1, serA_1, AKC39797.1, AKC40334.1, serB_2, ino1
Histidine biosynthesis, and Inositol phosphate metabolism: AKC37601.1, hisE, hisG, hisI, hisF, AKC39194.1, priA_1, hisH, hisB, hisC, hisD, AKC39199.1, AKC39200.1, AKC41446.1, ino1
Histidine biosynthesis: AKC37601.1, hisE, hisG, hisI, hisF, priA_1, hisH, hisB, hisC, hisD
Histidine biosynthesis: hisI, hisF, priA_1, hisH, hisB
L-serine biosynthetic process: serC, serA_1, AKC39797.1, AKC40334.1, serB_2
DUF35 OB-fold domain, acyl-CoA-associated, and C-acyltransferase activity: AKC37872.1, AKC37873.1, AKC37874.1, AKC37875.1, AKC37876.1
Lysine biosynthesis, and Threonine biosynthesis: lysC, asd, AKC37882.1, AKC38023.1, AKC38100.1, dapL, dapD, dapE_3, AKC38322.1, hom, thrC, AKC38325.1, AKC39522.1, AKC39559.1, dapB, AKC39736.1, tpa_1, asnC
Diaminopimelate biosynthetic process, and Kynurenine metabolic process: lysC, asd, AKC37882.1, AKC38023.1, dapL, dapD, dapE_3, AKC39522.1, AKC39559.1, dapB
Diaminopimelate biosynthetic process: lysC, asd, AKC38023.1, AKC39559.1, dapB
Aromatic amino acid family biosynthetic process, and Phenazine biosynthesis: trpG, AKC37365.1, pat, AKC41029.1, AKC37484.1, AKC37485.1, AKC37486.1, AKC37487.1, AKC37488.1, AKC41033.1, AKC38028.1, AKC38070.1, AKC38476.1, trpD, AKC38794.1, AKC38795.1, aroG_2, trpA, trpB_2, trpC, trpE, AKC39345.1, aroB, aroK, aroC, AKC39352.1, AKC39956.1
Aromatic amino acid family biosynthetic process: trpG, AKC37365.1, pat, AKC41029.1, AKC38070.1, AKC38476.1, trpD, trpA, trpB_2, trpC, trpE, AKC39345.1, aroB, aroK, aroC, AKC39352.1, AKC39956.1
Chorismate biosynthetic process: AKC38476.1, aroB, aroK, aroC, AKC39352.1, AKC39956.1
Tryptophan biosynthesis: trpD, trpA, trpB_2, trpC, trpE
Mixed, incl. Class-II DAHP synthetase family, and Phenazine biosynthesis: AKC37484.1, AKC37485.1, AKC37486.1, AKC37487.1, AKC37488.1, AKC41033.1, AKC38028.1, AKC38794.1, AKC38795.1, aroG_2
Phenazine biosynthesis, and Amidohydrolase: AKC37484.1, AKC37486.1, AKC37487.1, AKC37488.1, AKC41033.1
Class-II DAHP synthetase family, and Chorismate mutase activity: AKC37485.1, AKC38028.1, AKC38794.1, AKC38795.1, aroG_2
Mixed, incl. Arginine metabolic process, and Amino acid permease: AKC41146.1, arcA_1, AKC39014.1, AKC39015.1, AKC41329.1, AKC39017.1, argJ, argB, AKC39020.1, argF, argR, argG, argH, AKC39025.1, AKC39026.1, AKC41331.1, AKC39306.1, AKC41407.1, AKC41448.1, AKC39510.1, AKC39511.1, argA, AKC39549.1, AKC39742.1, AKC41586.1, rocD, AKC40205.1, AKC40206.1, AKC40507.1, AKC40508.1, AKC40511.1, AKC41655.1, AKC40514.1, AKC40515.1
